glyphosate degradation III

Organism: Ruegeria pomeroyi DSS-3
Source: RPOM246200Cyc 24.0 (computationally predicted pathway/genome database)

Identifier: PWY-7807
Synonyms: glyphosate C-P lyase enzyme system
Pathway class: Glyphosate Degradation
Evidence: computational

Reactions in order:
1. glyphosate + ATP => α-D-ribose-1-[N-(phosphonomethyl)glycine] 5-triphosphate + adenine (EC 2.7.8.37; RXN-17957)
   enzyme: α-D-ribose-1-[N-(phosphonomethyl)glycine]-5-triphosphate synthase, encoded by SPO_RS02370; evidence: computational, PMID 15189570
2. α-D-ribose-1-[N-(phosphonomethyl)glycine] 5-triphosphate + H2O => α-D-ribose-1-[N-(phosphonomethyl)glycine] 5-phosphate + diphosphate + H+ (EC 3.6.1.63; RXN-17958)
   enzyme: alpha-D-ribose 1-methylphosphonate 5-triphosphate diphosphatase, encoded by SPO_RS04490
3. S-adenosyl-L-methionine + α-D-ribose-1-[N-(phosphonomethyl)glycine] 5-phosphate + a reduced two electron carrier => 5-phospho-α-D-ribose 1,2-cyclic phosphate + sarcosine + 5'-deoxyadenosine + L-methionine + an oxidized electron carrier (EC 4.7.1.1; RXN-17959)
   enzyme: α-D-ribose-1-[N-(phosphonomethyl)glycine]-5-phosphate C-P-lyase, encoded by SPO_RS02375; evidence: computational, PMID 15189570
4. 5-phospho-α-D-ribose 1,2-cyclic phosphate + H2O => H+ + α-D-ribose 1,5-bisphosphate (EC 3.1.4.55; RXN0-6710)
   enzyme: 5-phospho-α-D-ribosyl 1,2-cyclic phosphate phosphodiesterase, encoded by SPO_RS02395; evidence: computational, PMID 15189570
5. α-D-ribose 1,5-bisphosphate + ATP => 5-phospho-α-D-ribose 1-diphosphate + ADP (EC 2.7.4.23; RXN0-1401)
   enzyme: ribose 1,5-bisphosphate phosphokinase, encoded by SPO_RS02390; evidence: computational, PMID 15189570
6. adenine + 5-phospho-α-D-ribose 1-diphosphate => AMP + diphosphate (EC 2.4.2.7; ADENPRIBOSYLTRAN-RXN)
   enzyme: adenine phosphoribosyltransferase, encoded by SPO_RS15535
7. H2O + diphosphate => H+ + 2 phosphate (EC 3.6.1.1; INORGPYROPHOSPHAT-RXN)
   enzyme: manganese-dependent inorganic pyrophosphatase, encoded by SPO_RS15945

Genes (7): SPO_RS02370, SPO_RS04490, SPO_RS02375, SPO_RS02395, SPO_RS02390, SPO_RS15535, SPO_RS15945
